MapMan bin: Chromatin organisation > post-translational histone modification > histone lysine methylation > AOD group histone demethylase activities > lysine-specific demethylase (LDL/KDM1)
Species: Anthoceros agrestis
Database: MapMan bin assignment (PLAZA 5.0)
Identifier: 12.3.3.7.1
Parent bin: Chromatin organisation > post-translational histone modification > histone lysine methylation > AOD group histone demethylase activities

Genes assigned to this bin (1):
- AagrBONN_evm.TU.Sc2ySwM_117.4014
